RNA biosynthesis > RNA polymerase II-dependent transcription > transcription initiation > TFIIe basal transcription factor heterodimer
Solanum tuberosum, MapMan bin assignment (Mercator4 v7, UniTato)

Identifier: 14.3.3.3
Parent bin: RNA biosynthesis > RNA polymerase II-dependent transcription > transcription initiation
Child terms with annotated genes: RNA biosynthesis > RNA polymerase II-dependent transcription > transcription initiation > TFIIe basal transcription factor heterodimer > subunit alpha (1); RNA biosynthesis > RNA polymerase II-dependent transcription > transcription initiation > TFIIe basal transcription factor heterodimer > subunit beta (1)

RNA biosynthesis > RNA polymerase II-dependent transcription > transcription initiation > TFIIe basal transcription factor heterodimer > subunit alpha (1):
Soltu.DM.03G034320

RNA biosynthesis > RNA polymerase II-dependent transcription > transcription initiation > TFIIe basal transcription factor heterodimer > subunit beta (1):
- Soltu.DM.06G020710
